UDP-N-acetyl-alpha-D-glucosamine biosynthesis in Glycomyces harbinensis

Class: Nucleotide-sugar biosynthesis. Proteins placed by automatic annotation (unreviewed entries).

Sub-pathway: UDP-N-acetyl-alpha-D-glucosamine from N-acetyl-alpha-D-glucosamine 1-phosphate
Step 1 of 1: UDP-N-acetylglucosamine diphosphorylase (EC 2.7.7.23); glucosamine-1-phosphate N-acetyltransferase (EC 2.3.1.157). Genes: glmU (SAMN05216270_103167, A0A1G6TX16)
  N-acetyl-alpha-D-glucosamine 1-phosphate + UTP + H(+) = UDP-N-acetyl-alpha-D-glucosamine + diphosphate [RHEA:13509]
  alpha-D-glucosamine 1-phosphate + acetyl-CoA = N-acetyl-alpha-D-glucosamine 1-phosphate + CoA + H(+) [RHEA:13725]
